DNA replication in Levilactobacillus bambusae

Class: Genetic information processing. Proteins placed by automatic annotation (unreviewed entries).

Member: ribonucleoside-diphosphate reductase (EC 1.17.4.1). Genes: DCM90_07980 (A0A2V1MW88), DCM90_07985 (A0A2V1MYY9)
  a 2'-deoxyribonucleoside 5'-diphosphate + [thioredoxin]-disulfide + H2O = a ribonucleoside 5'-diphosphate + [thioredoxin]-dithiol [RHEA:23252]
